Pinene, camphor and geraniol degradation - Beutenbergia cavernae
KEGG pathway bcv00907
Organism: Beutenbergia cavernae (Prokaryotes > Bacteria > Actinomycetota > Beutenbergia)
Projected from a reference pathway through KEGG orthologs, so not all of it need apply to this organism.
Class: Metabolism > Metabolism of terpenoids and polyketides

Reactions:
- 7-Methyl-3-oxo-6-octenoyl-CoA => 5-Methylhex-4-enoyl-CoA. 7-Methyl-3-oxo-6-octenoyl-CoA + CoA <=> 5-Methylhex-4-enoyl-CoA + Acetyl-CoA (R08091, EC 2.3.1.16). Catalysed by acetyl-CoA acyltransferase: Bcav_1961.
- 5-Methyl-3-oxo-4-hexenoyl-CoA => 3-Methylcrotonyl-CoA. 5-Methyl-3-oxo-4-hexenoyl-CoA + CoA <=> 3-Methylcrotonyl-CoA + Acetyl-CoA (R08095, EC 2.3.1.16). Catalysed by acetyl-CoA acyltransferase: Bcav_1961.

Compounds on the reference map, across all species:
Acetyl-CoA; 2-Methylpropanoyl-CoA; (+)-Camphor; (-)-Camphor; 3-(4-Methylpent-3-en-1-yl)pent-2-enedioyl-CoA; Geranial; Geraniol; Geranoyl-CoA; alpha-Pinene-oxide; 5-Oxo-1,2-campholide; (+)-Bornane-2,5-dione; 3-Methylcrotonyl-CoA; (+)-exo-5-Hydroxycamphor; (Z)-2-Methyl-5-isopropylhexa-2,5-dienal; 3-Hydroxy-3-(4-methylpent-3-en-1-yl)glutaryl-CoA; [(1R)-2,2,3-Trimethyl-5-oxocyclopent-3-enyl]acetyl-CoA; cis-Citral; (R)-(+)-Citronellal; beta-Citronellol; Nerol; alpha-Pinene; Pinocarvone; (S)-(-)-Citronellal; (-)-Citronellol; Myrtenol; Myrtenal; Myrtenic acid; Pinocarveol; trans-2-Methyl-5-isopropylhexa-2,5-dienal; trans-2-Methyl-5-isopropylhexa-2,5-dienoic acid; cis-2-Methyl-5-isopropylhexa-2,5-dienoic acid; trans-2-Methyl-5-isopropylhexa-2,5-dienoyl-CoA; cis-2-Methyl-5-isopropylhexa-2,5-dienoyl-CoA; 3-Hydroxy-2,6-dimethyl-5-methylene-heptanoyl-CoA; 2,6-Dimethyl-5-methylene-3-oxo-heptanoyl-CoA; 3-Isopropylbut-3-enoyl-CoA; 3-Isopropyl-3-butenoic acid; Geranic acid; Citronellate; Citronellyl-CoA; trans-Geranyl-CoA; 7-Methyl-3-oxo-6-octenoyl-CoA; (2E)-5-Methylhexa-2,4-dienoyl-CoA; 3-Hydroxy-5-methylhex-4-enoyl-CoA; 5-Methylhex-4-enoyl-CoA; 5-Methyl-3-oxo-4-hexenoyl-CoA; [(1R)-2,2,3-Trimethyl-5-oxocyclopent-3-enyl]acetate; Bornane-2,6-dione; [(2R)-3,3,4-Trimethyl-6-oxo-3,6-dihydro-1H-pyran-2-yl]acetyl-CoA; (+)-6-exo-Hydroxycamphor; (+)-6-endo-Hydroxycamphor; [(1S)-4-Hydroxy-2,2,3-trimethylcyclopent-3-enyl]acetate; (-)-Bornane-2,5-dione; (-)-5-Oxo-1,2-campholide; (-)-3-exo-Hydroxycamphor

Related pathways:
- Valine, leucine and isoleucine degradation
